One subsystem of AGORA2 Collinsella massiliensis An5, a genome-scale metabolic model of Collinsella massiliensis An5, version 2.01: 3 reactions and 5 genes.

reaction | equation | compartment | EC | gene rule | PMID
2-Oxobutanoate formate lyase | 2-Oxobutanoate + CoA → Formate + Propanoyl-CoA | cytosol | 2.3.1.54 | B5G02_RS04800 or B5G02_RS04805 | -
Phosphate acetyltransferase | phosphate + Propanoyl-CoA → CoA + Propanoyl phosphate | cytosol | 2.3.1.8 | B5G02_RS02145 or B5G02_RS06470 | -
Propionate kinase | ADP + Propanoyl phosphate ⇌ ATP + Propionate | cytosol | 2.7.2.1 | B5G02_RS06460 | -

Subsystem: Propanoate metabolism